# Proteus mirabilis PmBR607

Carbohydrate-active enzymes of this genome, by CAZy family (locus or protein name [GenBank protein]).
Taxonomy ID: 584
Lineage: cellular organisms; Bacteria; Pseudomonadati; Pseudomonadota; Gammaproteobacteria; Enterobacterales; Morganellaceae; Proteus
Glycoside Hydrolases (GH) in 20 proteins; GlycosylTransferases (GT) in 40 proteins; Polysaccharide Lyases (PL) in 2 proteins; Carbohydrate Esterases (CE) in 3 proteins; Auxiliary Activitys (AA) in 1 proteins; Carbohydrate-Binding Modules (CBM) in 3 proteins

GH3
  G9C79_15625 (NagZ) [QIJ54590.1]
GH4
  G9C79_05870 [QIJ52787.1]
GH8
  G9C79_04875 [QIJ52612.1]
GH23
  G9C79_18335 (MltC) [QIJ55082.1]
  G9C79_15240 [QIJ54517.1]
  G9C79_01570 (SltY) [QIJ52018.1]
  G9C79_10955 (MltF) [QIJ53721.1]
GH23+CBM50+CBM50
  G9C79_00400 (MltD) [QIJ51798.1]
GH32
  G9C79_09415 [QIJ53439.1]
GH33
  G9C79_05940 [QIJ52801.1]
GH65
  G9C79_00050 [QIJ51735.1]
GH73
  G9C79_07310 [QIJ53060.1]
  G9C79_12205 (FlgJ) [QIJ53942.1]
GH102
  G9C79_08845 (MltA) [QIJ53336.1]
GH103
  G9C79_14720 [QIJ54418.1]
GH105
  G9C79_09710 [QIJ53494.1]
GH154
  G9C79_09645 [QIJ53481.1]
GHnc
  G9C79_18545 [QIJ55119.1]
  G9C79_08245 [QIJ53223.1]
  G9C79_15665 (MltG) [QIJ54598.1]
GT2
  G9C79_04260 [QIJ52501.1]
  G9C79_15155 (ArnC) [QIJ54502.1]
  G9C79_05485 (fragment) [QIJ52721.1]
  G9C79_09860 (BcsA) [QIJ53524.1]
  G9C79_04055 [QIJ52462.1]
  G9C79_04365 [QIJ52522.1]
  G9C79_05470 [QIJ52719.1]
  G9C79_07660 [QIJ53124.1]
  G9C79_04905 (BcsA) [QIJ52618.1]
GT4
  G9C79_04195 [QIJ52489.1]
  G9C79_05480 (fragment) [QIJ52720.1]
  G9C79_04190 [QIJ52488.1]
  G9C79_04235 [QIJ52497.1]
  G9C79_04400 [QIJ52528.1]
  G9C79_04355 [QIJ52520.1]
  G9C79_04350 [QIJ52519.1]
  G9C79_04390 [QIJ52526.1]
  G9C79_04385 [QIJ52525.1]
GT9
  G9C79_04335 [QIJ52516.1]
  G9C79_04330 (RfaC) [QIJ52515.1]
  G9C79_04345 (RfaQ) [QIJ52518.1]
  G9C79_04325 (RfaF) [QIJ52514.1]
GT19
  G9C79_09010 (LpxB) [QIJ53367.1]
GT25
  G9C79_15890 [QIJ54641.1]
GT26
  G9C79_03475 (RffM) [QIJ52366.1]
GT28
  G9C79_10000 (MurG) [QIJ53552.1]
GT30
  G9C79_04360 (WaaA) [QIJ52521.1]
GT51
  G9C79_00480 (MrcB) [QIJ51814.1]
  G9C79_11085 (PbpC) [QIJ53746.1]
  G9C79_05335 (MrcA) [QIJ52696.1]
  G9C79_01730 (MtgA) [QIJ52049.1]
GT56
  G9C79_03485 [QIJ52368.1]
GT83
  G9C79_00110 (ArnT) [QIJ51745.1]
  G9C79_15140 (ArnT) [QIJ54499.1]
GT119
  G9C79_17775 (MrdB) [QIJ54984.1]
  G9C79_09995 (FtsW) [QIJ53551.1]
GT120
  G9C79_03480 (WzyE) [QIJ52367.1]
GT121
  G9C79_04380 (RfaL) [QIJ52524.1]
GT132
  G9C79_04230 (fragment) [QIJ52496.1]
GTnc
  G9C79_04395 [QIJ52527.1]
PL8
  G9C79_09715 [QIJ53495.1]
  G9C79_09720 [QIJ53496.1]
CE9
  G9C79_17600 (NagA) [QIJ54957.1]
  G9C79_09695 (NagA) [QIJ53491.1]
CE11
  G9C79_10030 (LpxC) [QIJ55203.1]
AA10
  G9C79_07335 [QIJ53065.1]
CBM50
  G9C79_14810 (MepM) [QIJ54435.1]
  G9C79_09210 (NlpD) [QIJ53401.1]